Protein modification > glycosylation > C-linked glycosylation > C-glucosyltransferase (CGT)
Lupinus albus, MapMan bin assignment (PLAZA 5.0)

Identifier: 18.1.3.1
Parent bin: Protein modification > glycosylation > C-linked glycosylation

Genes assigned to this bin (1):
- Lalb_Chr17g0341021
